Organism: Sequoiadendron giganteum
Source: MapMan bin assignment (PLAZA 5.0)

Nucleocytoplasmic transport (93):
SEGI_00692, SEGI_00916, SEGI_02359, SEGI_02393, SEGI_02600, SEGI_02691, SEGI_02716, SEGI_02774, SEGI_03472, SEGI_03585, SEGI_03983, SEGI_04304, SEGI_05170, SEGI_05229, SEGI_07180, SEGI_07298, SEGI_07803, SEGI_07920, SEGI_08288, SEGI_08614, SEGI_08839, SEGI_08890, SEGI_09192, SEGI_09258, SEGI_09334,
SEGI_10469, SEGI_11499, SEGI_12024, SEGI_12334, SEGI_12765, SEGI_12909, SEGI_13107, SEGI_13199, SEGI_13623, SEGI_13855, SEGI_15146, SEGI_15367, SEGI_15683, SEGI_15720, SEGI_15773, SEGI_16178, SEGI_16247, SEGI_16409, SEGI_17106, SEGI_18885, SEGI_19015, SEGI_19146, SEGI_19244, SEGI_19417, SEGI_20378,
SEGI_20943, SEGI_21213, SEGI_21815, SEGI_22139, SEGI_22413, SEGI_22488, SEGI_22518, SEGI_22669, SEGI_23869, SEGI_25654, SEGI_27471, SEGI_27502, SEGI_27586, SEGI_27786, SEGI_27821, SEGI_28014, SEGI_29251, SEGI_30019, SEGI_30692, SEGI_31090, SEGI_31727, SEGI_31983, SEGI_33727, SEGI_33810, SEGI_34980,
SEGI_35789, SEGI_35888, SEGI_36052, SEGI_36563, SEGI_36637, SEGI_37023, SEGI_37088, SEGI_37762, SEGI_38311, SEGI_38355, SEGI_38606, SEGI_38775, SEGI_39159, SEGI_39894, SEGI_40098, SEGI_41093, SEGI_41183, SEGI_41216

MapMan bin: Protein translocation > nucleus
Identifier: 23.5
Parent bin: Protein translocation
Child terms with annotated genes: Protein translocation > nucleus > nucleocytoplasmic transport (93)
